A KEGG organism pathway
Organism: Candidatus Palibaumannia cicadellinicola B-GSS (Prokaryotes > Bacteria > other Gammaproteobacteria > Palibaumannia)
Derived from the reference map by orthology, which does not show that the pathway is active here.

Interactions and regulation (reference wiring, genes placed by orthology):
- iscS activates tusA.
- tusA activates tusD.
- tusD activates tusC and tusE.
- tusE activates mnmA by binding.
- tusB activates tusC.

Genes:
- iscS (AB162_006): Cysteine desulfurase [K04487; EC 2.8.1.7]
- tusA (AB162_040): tRNA 5-methylaminomethyl-2-thiouridine synthase [K04085; EC 2.8.1.-]
- tusB (AB162_437): tRNA 5-methylaminomethyl-2-thiouridine synthase [K07237]
- tusC (AB162_436): tRNA 5-methylaminomethyl-2-thiouridine synthase [K07236]
- tusD (AB162_435): tRNA 5-methylaminomethyl-2-thiouridine synthase [K07235; EC 2.8.1.-]
- tusE (AB162_362): tRNA 2-thiouridine synthesizing protein E [K11179; EC 2.8.1.-]
- mnmA (AB162_370): tRNA-specific 2-thiouridylase [K00566; EC 2.8.1.13]

This pathway is Sulfur relay system - Candidatus Palibaumannia cicadellinicola B-GSS.
KEGG pathway bcig04122
Class: Genetic Information Processing > Folding, sorting and degradation
